A KEGG organism pathway
Organism: Rathayibacter rathayi (Prokaryotes > Bacteria > Actinomycetota > Rathayibacter)
Projected from a reference pathway through KEGG orthologs, so not all of it need apply to this organism.

Genes:
- C1O28_01675: preprotein translocase subunit SecY [K03076]
- C1O28_10480: preprotein translocase subunit SecE [K03073]
- C1O28_05590: preprotein translocase subunit SecG [K03075]
- secD (C1O28_05170): protein translocase subunit SecD [K03072]
- C1O28_05175: protein translocase subunit SecF [K03074]
- yajC (C1O28_05165): preprotein translocase subunit YajC [K03210]
- C1O28_13585: membrane protein insertase YidC [K03217]
- C1O28_09000: preprotein translocase subunit SecA [K03070; EC 7.4.2.8]
- C1O28_06840: signal recognition particle protein [K03106; EC 3.6.5.4]
- ffs (C1O28_09890): signal recognition particle sRNA small type [K01983]
- C1O28_06855: signal recognition particle-docking protein FtsY [K03110]
- C1O28_05895: twin-arginine translocase TatA/TatE family subunit [K03116]
- C1O28_08395: Sec-independent protein translocase TatB [K03117]
- tatC (C1O28_05900): twin-arginine translocase subunit TatC [K03118]
- lepB (C1O28_06780): signal peptidase I [K03100; EC 3.4.21.89]
- lepB (C1O28_01785): signal peptidase I [K03100; EC 3.4.21.89]
- lspA (C1O28_04920): signal peptidase II [K03101; EC 3.4.23.36]
- C1O28_14170: signal peptidase I [K13280; EC 3.4.21.89]

Name of this pathway: Protein export - Rathayibacter rathayi
KEGG pathway rry03060
Class: Genetic Information Processing > Folding, sorting and degradation
